Thiamine biosynthesis in Roseovarius mucosus SMR3

Genome GCF_002080415.1 (Alphaproteobacteria); 6 of 11 orthologous groups present.

- ThiC, 4-amino-2-methyl-5-hydroxymethylpyrimidine (HMP) synthase ThiC (COG0422; EC 4.1.99.17): ROSMUCSMR3_RS17755 (WP_081508217.1, 600 aa)
  5-amino-1-(5-phospho-beta-D-ribosyl)imidazole + S-adenosyl-L-methionine = 4-amino-2-methyl-5-(phosphooxymethyl)pyrimidine + CO + 5'-deoxyadenosine + formate + L-methionine + 3 H(+)
- ThiD, Hydroxymethylpyrimidine/phosphomethylpyrimidine kinase (COG0351; EC 2.7.1.49;EC 2.7.4.7): ROSMUCSMR3_RS09455 (WP_081507166.1, 264 aa)
  4-amino-5-hydroxymethyl-2-methylpyrimidine + ATP = 4-amino-2-methyl-5-(phosphooxymethyl)pyrimidine + ADP + H(+); 4-amino-2-methyl-5-(phosphooxymethyl)pyrimidine + ATP = 4-amino-2-methyl-5-(diphosphooxymethyl)pyrimidine + ADP
- ThiS, Sulfur carrier protein ThiS (COG2104): ROSMUCSMR3_RS09465 (WP_081507168.1, 65 aa)
- ThiE, Thiamine monophosphate synthase (COG0352; EC 2.5.1.3): ROSMUCSMR3_RS01795 (WP_081506255.1, 206 aa), ROSMUCSMR3_RS09475 (WP_081507170.1, 198 aa)
  (1) 2-[(2R,5Z)-2-carboxy-4-methylthiazol-5(2H)-ylidene]ethyl phosphate + 4-amino-2-methyl-5-(diphosphooxymethyl)pyrimidine + 2 H(+) = thiamine phosphate + CO2 + diphosphate. (2) 2-(2-carboxy-4-methylthiazol-5-yl)ethyl phosphate + 4-amino-2-methyl-5-(diphosphooxymethyl)pyrimidine + 2 H(+) = thiamine phosphate + CO2 + diphosphate. (3) 4-methyl-5-(2-phosphooxyethyl)-thiazole + 4-amino-2-methyl-5-(diphosphooxymethyl)pyrimidine + H(+) = thiamine phosphate + diphosphate
- ThiG, Thiazole synthase ThiGH, ThiG subunit (COG2022; EC 2.8.1.10): ROSMUCSMR3_RS09470 (WP_081507169.1, 256 aa)
  [ThiS sulfur-carrier protein]-C-terminal-Gly-aminoethanethioate + 2-iminoacetate + 1-deoxy-D-xylulose 5-phosphate = [ThiS sulfur-carrier protein]-C-terminal Gly-Gly + 2-[(2R,5Z)-2-carboxy-4-methylthiazol-5(2H)-ylidene]ethyl phosphate + 2 H2O + H(+)
- ThiN, Thiamine pyrophosphokinase (COG1564; EC 2.7.6.2): ROSMUCSMR3_RS08905 (WP_081507098.1, 231 aa)
  thiamine + ATP = thiamine diphosphate + AMP + H(+)
Not found in this genome: ThiI (COG0301), ThiH (COG1060), ThiL (COG0611), ThiM (COG2145), ThiR (COG1992)
